Organism: Loxia leucoptera. Proteins placed by automatic annotation (unreviewed entries).

Sub-pathway: nicotinamide D-ribonucleotide from 5-phospho-alpha-D-ribose 1-diphosphate and nicotinamide
Step 1 of 1: nicotinamide phosphoribosyltransferase (EC 2.4.2.12). Genes: Nampt (LOXLEU_R01212, A0A7K9H0H5)
  beta-nicotinamide D-ribonucleotide + diphosphate = 5-phospho-alpha-D-ribose 1-diphosphate + nicotinamide + H(+) [RHEA:16149]

Sub-pathway: nicotinate D-ribonucleotide from nicotinate
Step 1 of 1: nicotinate phosphoribosyltransferase (EC 6.3.4.21). Genes: Naprt (LOXLEU_R04477, A0A7K9GPR9)
  5-phospho-alpha-D-ribose 1-diphosphate + nicotinate + ATP + H2O = nicotinate beta-D-ribonucleotide + ADP + phosphate + diphosphate [RHEA:36163]

Sub-pathway: deamido-NAD(+) from nicotinate D-ribonucleotide
Step 1 of 1: nicotinate-nucleotide adenylyltransferase (EC 2.7.7.18); nicotinamide-nucleotide adenylyltransferase (EC 2.7.7.1). Genes: Nmnat3 (LOXLEU_R13797, A0A7K9GD12), Nmnat1 (LOXLEU_R09467, A0A7K9GP50)
  nicotinate beta-D-ribonucleotide + ATP + H(+) = deamido-NAD(+) + diphosphate [RHEA:22860]
  beta-nicotinamide D-ribonucleotide + ATP + H(+) = diphosphate + NAD(+) [RHEA:21360]

Not placed at a step:
Other members. Genes: Nadsyn1 (LOXLEU_R02676, A0A7K9GX60)

Pathway: NAD(+) biosynthesis (cofactor biosynthesis) in Loxia leucoptera.
